Organism: Carica papaya
Source: MapMan bin assignment (PLAZA 5.0)

Genes assigned to this bin (1):
- Cpa.g.sc29.188

MapMan bin: Amino acid metabolism > biosynthesis > pyruvate family > pyruvate-derived amino acids > leucine > isopropylmalate isomerase heterodimer > small subunit
Identifier: 4.1.3.2.5.2.2
Parent bin: Amino acid metabolism > biosynthesis > pyruvate family > pyruvate-derived amino acids > leucine > isopropylmalate isomerase heterodimer
